A KEGG organism pathway
Organism: Vibrio iocasae (Prokaryotes > Bacteria > other Gammaproteobacteria > Vibrio)
The steps and any description are KEGG's general ones. This genome's genes are matched to them by orthology.
Only part of this genome's gene assignments is listed here.

Reaction sequence 1 (genes listed for only part of it)
Step 1: Chorismate <=> Isochorismate. Reaction R01717.
Step 2: Isochorismate => 2-Succinyl-5-enolpyruvyl-6-hydroxy-3-cyclohexene-1-carboxylate. Isochorismate + 2-Oxoglutarate <=> 2-Succinyl-5-enolpyruvyl-6-hydroxy-3-cyclohexene-1-carboxylate + CO2 (R08165, EC 2.2.1.9). Catalysed by 2-succinyl-5-enolpyruvyl-6-hydroxy-3-cyclohexene-1-carboxylate synthase: menD (SNR28_14290).
Step 3: 2-Succinyl-5-enolpyruvyl-6-hydroxy-3-cyclohexene-1-carboxylate => (1R,6R)-6-Hydroxy-2-succinylcyclohexa-2,4-diene-1-carboxylate. Reaction R08166.
Step 4: (1R,6R)-6-Hydroxy-2-succinylcyclohexa-2,4-diene-1-carboxylate => 2-Succinylbenzoate. 2-Succinylbenzoate + H2O <=> (1R,6R)-6-Hydroxy-2-succinylcyclohexa-2,4-diene-1-carboxylate (R04031, EC 4.2.1.113). Catalysed by o-succinylbenzoate synthase: menC (SNR28_14305).
Step 5: 2-Succinylbenzoate => 2-Succinylbenzoyl-CoA. ATP + 2-Succinylbenzoate + CoA <=> AMP + Diphosphate + 2-Succinylbenzoyl-CoA (R04030, EC 6.2.1.26). Catalysed by o-succinylbenzoate---CoA ligase: menE (SNR28_14310).
Step 6: 2-Succinylbenzoyl-CoA <=> 1,4-Dihydroxy-2-naphthoyl-CoA. 2-Succinylbenzoyl-CoA <=> 1,4-Dihydroxy-2-naphthoyl-CoA + H2O (R07263, EC 4.1.3.36). Catalysed by naphthoate synthase: menB (SNR28_14300).
Step 7: 1,4-Dihydroxy-2-naphthoyl-CoA => 1,4-Dihydroxy-2-naphthoate. Reaction R07262.
Step 8: 1,4-Dihydroxy-2-naphthoate + all-trans-Polyprenyl diphosphate => Demethylmenaquinol. Reaction R10757.
Step 9: Demethylmenaquinol => Menaquinol. Demethylmenaquinol + S-Adenosyl-L-methionine <=> Menaquinol + S-Adenosyl-L-homocysteine (R09736, EC 2.1.1.163). Catalysed by demethylmenaquinone methyltransferase / 2-methoxy-6-polyprenyl-1,4-benzoquinol methylase: ubiE (SNR28_09795).

Reaction sequence 2 (genes listed for only part of it)
Step 1: Chorismate <=> 4-Hydroxybenzoate. Reaction R01302.
Step 2: 4-Hydroxybenzoate + all-trans-Polyprenyl diphosphate => 4-Hydroxy-3-polyprenylbenzoate. all-trans-Polyprenyl diphosphate + 4-Hydroxybenzoate <=> 4-Hydroxy-3-polyprenylbenzoate + Diphosphate (R05000, EC 2.5.1.39). Catalysed by 4-hydroxybenzoate polyprenyltransferase: ubiA (SNR28_26020).
Step 3: 4-Hydroxy-3-polyprenylbenzoate => 2-Polyprenylphenol. Reaction R04985.
Step 4: 2-Polyprenylphenol => 2-Polyprenyl-6-hydroxyphenol. Reaction R08768.
Step 5: 2-Polyprenyl-6-hydroxyphenol => 2-Polyprenyl-6-methoxyphenol. 2-Polyprenyl-6-hydroxyphenol + S-Adenosyl-L-methionine <=> 2-Polyprenyl-6-methoxyphenol + S-Adenosyl-L-homocysteine (R08769, EC 2.1.1.222). Catalysed by 2-polyprenyl-6-hydroxyphenyl methylase / 3-demethylubiquinone-9 3-methyltransferase: ubiG (SNR28_18960).
Step 6: 2-Polyprenyl-6-methoxyphenol => 2-Methoxy-6-all-trans-polyprenyl-1,4-benzoquinol. 2-Polyprenyl-6-methoxyphenol + Oxygen <=> 2-Methoxy-6-all-trans-polyprenyl-1,4-benzoquinol + H2O (R12658, EC 1.14.13.-). Catalysed by 2-octaprenyl-6-methoxyphenol hydroxylase: ubiH (SNR28_11650).
Step 7: 2-Methoxy-6-all-trans-polyprenyl-1,4-benzoquinol => 5-Methoxy-2-methyl-3-(all-trans-polyprenyl)benzene-1,4-diol. S-Adenosyl-L-methionine + 2-Methoxy-6-all-trans-polyprenyl-1,4-benzoquinol <=> S-Adenosyl-L-homocysteine + 5-Methoxy-2-methyl-3-(all-trans-polyprenyl)benzene-1,4-diol (R09737, EC 2.1.1.201). Catalysed by demethylmenaquinone methyltransferase / 2-methoxy-6-polyprenyl-1,4-benzoquinol methylase: ubiE.
Step 8: 5-Methoxy-2-methyl-3-(all-trans-polyprenyl)benzene-1,4-diol => 3-Demethylubiquinol. Reaction R12067.
Step 9: 3-Demethylubiquinol => Ubiquinol. S-Adenosyl-L-methionine + 3-Demethylubiquinol <=> S-Adenosyl-L-homocysteine + Ubiquinol (R12657, EC 2.1.1.64). Catalysed by 2-polyprenyl-6-hydroxyphenyl methylase / 3-demethylubiquinone-9 3-methyltransferase: ubiG.

Further reactions
  2-Polyprenyl-6-methoxyphenol + Oxygen <=> 2-Polyprenyl-6-methoxy-1,4-benzoquinone + H2O (R08773, EC 1.14.13.-). Catalysed by 2-octaprenyl-6-methoxyphenol hydroxylase: ubiH.
  2-Polyprenyl-6-methoxy-1,4-benzoquinone + S-Adenosyl-L-methionine <=> 2-Polyprenyl-3-methyl-6-methoxy-1,4-benzoquinone + S-Adenosyl-L-homocysteine (R08774). Catalysed by demethylmenaquinone methyltransferase / 2-methoxy-6-polyprenyl-1,4-benzoquinol methylase: ubiE.

Name of this pathway: Ubiquinone and other terpenoid-quinone biosynthesis - Vibrio iocasae
KEGG pathway vic00130
Class: Metabolism > Metabolism of cofactors and vitamins

Modules complete in this genome
  Menaquinone biosynthesis, chorismate (+ polyprenyl-PP) => menaquinol (M00116)
  Ubiquinone biosynthesis, prokaryotes, chorismate (+ polyprenyl-PP) => ubiquinol (M00117)
